Phytohormone action > abscisic acid
Davidia involucrata, MapMan bin assignment (PLAZA 5.0)

Identifier: 11.1
Parent bin: Phytohormone action
Child terms with annotated genes: Phytohormone action > abscisic acid > biosynthesis (13); Phytohormone action > abscisic acid > perception and signalling (37); Phytohormone action > abscisic acid > conjugation and degradation (8); Phytohormone action > abscisic acid > transport (2)

Phytohormone action > abscisic acid > biosynthesis (13):
Dinv13307 Dinv19137 Dinv19612 Dinv26663 Dinv30757 Dinv31486 Dinv32047 Dinv32240 Dinv32837 Dinv33946 Dinv39845 Dinv39846 Dinv43928

Phytohormone action > abscisic acid > perception and signalling (37):
Dinv04125 Dinv28956 Dinv06767 Dinv07587 Dinv42348 Dinv40947 Dinv04919 Dinv40686 Dinv18733 Dinv37888 Dinv05470 Dinv18846 Dinv32571 Dinv17554 Dinv15855 Dinv35312 Dinv39601 Dinv40685 Dinv12454 Dinv33540 Dinv30365 Dinv36795 Dinv03513 Dinv34268 Dinv16778
Dinv26225 Dinv11586 Dinv25214 Dinv32016 Dinv19027 Dinv12481 Dinv29126 Dinv35388 Dinv27978 Dinv44694 Dinv41825 Dinv18609

Phytohormone action > abscisic acid > conjugation and degradation (8):
Dinv06264 Dinv15714 Dinv29983 Dinv35959 Dinv37430 Dinv39315 Dinv41803 Dinv42159

Phytohormone action > abscisic acid > transport (2):
- Dinv24951
- Dinv34198
